MapMan bin: Cell wall organisation > hemicellulose > xyloglucan > biosynthesis > 1,6-alpha-xylosyltransferase (XXT)
Species: Durio zibethinus
Database: MapMan bin assignment (PLAZA 5.0)
Identifier: 21.2.1.1.2
Parent bin: Cell wall organisation > hemicellulose > xyloglucan > biosynthesis

Genes assigned to this bin (6):
- Duzib068G1478
- Duzib084G0405
- Duzib133G1213
- Duzib138G0825
- Duzib205G1205
- Duzib212G0024
